Carbohydrate-active enzymes of one genome, by CAZy family (locus or protein name [GenBank protein]).
Glycoside Hydrolases (GH) in 30 proteins; GlycosylTransferases (GT) in 42 proteins; Carbohydrate Esterases (CE) in 14 proteins; Carbohydrate-Binding Modules (CBM) in 5 proteins

GH3
  IU19_21125 [AIH90497.1]
  IU19_20860 [AIH90450.1]
GH5
  IU19_02795 [AIH87420.1]
GH6
  IU19_20185 [AIH90336.1]
GH12
  IU19_13735 (fragment) [AIH89276.1]
GH13
  IU19_04260 [AIH87679.1]
  IU19_05590 [AIH87898.1]
  IU19_10490 [AIH88733.1]
  IU19_20540 [AIH90395.1]
GH15
  IU19_10110 [AIH88665.1]
GH16
  IU19_21620 [AIH90569.1]
GH38
  IU19_16230 (fragment) [AIH89700.1]
GH57
  IU19_03145 [AIH87483.1]
GH65
  IU19_16995 [AIH89802.1]
  IU19_07945 [AIH88298.1]
GH76
  IU19_00190 [AIH86949.1]
GH77
  IU19_06695 [AIH88089.1]
GH92
  IU19_01375 [AIH87158.1]
GH183
  IU19_06585 [AIH88070.1]
  IU19_18655 [AIH90077.1]
GHnc
  IU19_10375 [AIH88714.1]
  IU19_10025 [AIH88652.1]
  IU19_03715 [AIH87584.1]
  IU19_14145 [AIH89342.1]
  IU19_07220 [AIH88174.1]
  IU19_19690 [AIH90246.1]
  IU19_10800 [AIH88781.1]
GT1
  IU19_05400 [AIH87867.1]
  IU19_05410 [AIH87868.1]
  IU19_13125 [AIH89168.1]
  IU19_13140 [AIH89171.1]
GT2
  IU19_05370 [AIH87862.1]
  IU19_19105 [AIH90156.1]
  IU19_05270 [AIH87843.1]
  IU19_18235 [AIH90005.1]
  IU19_13115 [AIH89166.1]
  IU19_05350 [AIH87858.1]
  IU19_05380 [AIH87864.1]
  IU19_19080 [AIH90151.1]
  IU19_08230 [AIH90597.1]
  IU19_01110 [AIH87115.1]
  IU19_15975 [AIH89655.1]
  IU19_01845 [AIH87243.1]
  IU19_05360 [AIH87860.1]
  IU19_19220 [AIH90177.1]
GT4
  IU19_03140 [AIH87482.1]
  IU19_08955 [AIH88469.1]
  IU19_11255 [AIH88857.1]
  IU19_21055 [AIH90486.1]
  IU19_01200 [AIH87131.1]
  IU19_03620 [AIH87567.1]
  IU19_00820 [AIH87064.1]
GT20
  IU19_17490 [AIH89880.1]
GT28
  IU19_08785 [AIH88439.1]
GT35
  IU19_04265 [AIH87680.1]
GT39
  IU19_14250 [AIH89360.1]
GT51
  IU19_18515 [AIH90051.1]
  IU19_20130 [AIH90325.1]
GT53
  IU19_19150 [AIH90163.1]
  IU19_19155 [AIH90164.1]
GT81
  IU19_03600 [AIH87563.1]
GT83
  IU19_05895 [AIH87953.1]
GT85
  IU19_19135 [AIH90162.1]
GT87
  IU19_03355 (PimE) [AIH87517.1]
  IU19_08920 [AIH88462.1]
GT89
  IU19_19205 [AIH90174.1]
GT119
  IU19_08790 [AIH88440.1]
  IU19_19955 [AIH90292.1]
GTnc
  IU19_11605 [AIH88913.1]
CE1
  IU19_14595 (fragment) [AIH89415.1]
  IU19_19200 [AIH90173.1]
  IU19_19195 [AIH90172.1]
  IU19_07230 [AIH88176.1]
  IU19_20555 [AIH90398.1]
CE4
  IU19_13690 [AIH89270.1]
CE5
  IU19_09530 [AIH88568.1]
  IU19_17310 [AIH89849.1]
  IU19_17305 [AIH89848.1]
  IU19_07820 [AIH88273.1]
  IU19_18745 (fragment) [AIH90092.1]
CE9
  IU19_16495 [AIH89740.1]
CE14
  IU19_13795 [AIH89284.1]
  IU19_03420 [AIH87529.1]
CBM2
  IU19_07840 [AIH88277.1]
CBM13
  IU19_04765 [AIH87768.1]
CBM48+GH13
  IU19_05585 [AIH87897.1]
  IU19_04255 [AIH87678.1]
  IU19_05595 [AIH87899.1]

Name of this entry: Mycobacterium tuberculosis 0A033DS.